Propanoate metabolism - Pyrococcus yayanosii
KEGG pathway pya00640
Organism: Pyrococcus yayanosii (Prokaryotes > Archaea > Methanobacteriota > Pyrococcus)
The steps and any description are KEGG's general ones. This genome's genes are matched to them by orthology.
Class: Metabolism > Carbohydrate metabolism

Reactions:
- (S)-Methylmalonyl-CoA <=> (R)-Methylmalonyl-CoA. (R)-Methylmalonyl-CoA <=> (S)-Methylmalonyl-CoA (R02765, EC 5.1.99.1). Catalysed by methylmalonyl-CoA/ethylmalonyl-CoA epimerase: PYCH_16970.
- Propanoate <=> Propanoyl-CoA. ATP + Propanoate + CoA <=> ADP + Orthophosphate + Propanoyl-CoA (R00920, EC 6.2.1.13). Catalysed by acetate---CoA ligase (ADP-forming) subunit alpha: PYCH_01240, PYCH_07060, PYCH_07600, PYCH_13120; acetate---CoA ligase (ADP-forming) subunit beta: PYCH_01250, PYCH_01760.
- Propanoyl-CoA => 2-Oxobutanoate. 2 Oxidized ferredoxin + 2-Oxobutanoate + CoA <=> 2 Reduced ferredoxin + Propanoyl-CoA + CO2 + 2 H+ (R01199, EC 1.2.7.1). Catalysed by pyruvate ferredoxin oxidoreductase alpha subunit: PYCH_06610; pyruvate ferredoxin oxidoreductase beta subunit: PYCH_06600; pyruvate ferredoxin oxidoreductase delta subunit: PYCH_06620; 2-oxoisovalerate/pyruvate ferredoxin oxidoreductase gamma subunit: PYCH_06660.
- beta-Alanine <=> 3-Oxopropanoate. beta-Alanine + 2-Oxoglutarate <=> 3-Oxopropanoate + L-Glutamate (R00908, EC 2.6.1.19). Catalysed by 4-aminobutyrate aminotransferase: PYCH_02790, PYCH_03360, PYCH_10940.
